Callose biosynthesis in Erythranthe guttata

Organism: Erythranthe guttata. PlantSEED functional roles with their genes and reactions; genes were assigned by protein similarity to curated Arabidopsis enzymes.

Callose synthase (EC 2.4.1.34)
  genes: Migut.I00262.1, Migut.M00623.1, Migut.D00541.1, Migut.N02281.1, Migut.M01143.1, Migut.N02280.1, Migut.H01180.1, Migut.B01398.1, Migut.M00579.1
  UDP => UDP-GLUCOSE

Class: Cell wall

MetaCyc pathways covered: 1,3-β-D-glucan biosynthesis